Organism: Oncorhynchus kisutch. Proteins placed by automatic annotation (unreviewed entries).

Sub-pathway: S-methyl-5-thio-alpha-D-ribose 1-phosphate from S-methyl-5'-thioadenosine (phosphorylase route)
Step 1 of 1: S-methyl-5'-thioadenosine phosphorylase (EC 2.4.2.28). Genes: MTAP (A0A8C7ICW3)
  S-methyl-5'-thioadenosine + phosphate = 5-(methylsulfanyl)-alpha-D-ribose 1-phosphate + adenine [RHEA:11852]

Sub-pathway: L-methionine from S-methyl-5-thio-alpha-D-ribose 1-phosphate
Step 1 of 6: S-methyl-5-thioribose-1-phosphate isomerase (EC 5.3.1.23). Genes: MRI1 (A0A8C7NAN1)
  5-(methylsulfanyl)-alpha-D-ribose 1-phosphate = 5-(methylsulfanyl)-D-ribulose 1-phosphate [RHEA:19989]
Step 2 of 6: methylthioribulose 1-phosphate dehydratase (EC 4.2.1.109). Genes: APIP (A0A8C7IDY7), LOC109878582 (A0A8C7LBJ4)
  5-(methylsulfanyl)-D-ribulose 1-phosphate = 5-methylsulfanyl-2,3-dioxopentyl phosphate + H2O [RHEA:15549]
Step 3 of 6: acireductone synthase (EC 3.1.3.77). Genes: ENOPH1 (A0A8C7DNS1), MASA (A0A8C7G9P4)
  5-methylsulfanyl-2,3-dioxopentyl phosphate + H2O = 1,2-dihydroxy-5-(methylsulfanyl)pent-1-en-3-one + phosphate [RHEA:21700]
Step 5 of 6: acireductone dioxygenase (Ni(2+)-requiring) (EC 1.13.11.53); acireductone dioxygenase (Fe(2+)-requiring) (EC 1.13.11.54). Genes: ADI1 (A0A8C7K5P5)
  1,2-dihydroxy-5-(methylsulfanyl)pent-1-en-3-one + O2 = 3-(methylsulfanyl)propanoate + CO + formate + 2 H(+) [RHEA:14161]
  1,2-dihydroxy-5-(methylsulfanyl)pent-1-en-3-one + O2 = 4-methylsulfanyl-2-oxobutanoate + formate + 2 H(+) [RHEA:24504]

Pathway: L-methionine biosynthesis via salvage pathway (amino-acid biosynthesis) in Oncorhynchus kisutch.
